A KEGG organism pathway
Organism: Chromohalobacter israelensis (Prokaryotes > Bacteria > other Gammaproteobacteria > Chromohalobacter)
Projected from a reference pathway through KEGG orthologs, so not all of it need apply to this organism.

Reactions
  Feruloyl-CoA => 4-Hydroxy-3-methoxyphenyl-beta-hydroxypropanoyl-CoA. Feruloyl-CoA + H2O <=> 4-Hydroxy-3-methoxyphenyl-beta-hydroxypropanoyl-CoA (R05772, EC 4.1.2.61). Catalysed by feruloyl-CoA hydratase/lyase: Csal_0278.
  4-Hydroxy-3-methoxyphenyl-beta-hydroxypropanoyl-CoA <=> 4-Hydroxy-3-methoxy-benzaldehyde + Acetyl-CoA (R05773, EC 4.1.2.61). Catalysed by feruloyl-CoA hydratase/lyase: Csal_0278.

This pathway is Biosynthesis of various alkaloids - Chromohalobacter israelensis.
KEGG pathway csa00996
Class: Metabolism > Biosynthesis of other secondary metabolites
